Organism: Zea mays
Source: MapMan bin assignment (PLAZA 5.0)

Xylosyltransferase (3):
- LOC103627408 (probable glycosyltransferase At5g20260)
- LOC103632072 (probable glycosyltransferase)
- LOC103639747 (probable glycosyltransferase At5g25310)

MapMan bin: Cell wall organisation > pectin > xylogalacturonan > biosynthesis
Identifier: 21.3.4.1
Parent bin: Cell wall organisation > pectin > xylogalacturonan
Child terms with annotated genes: Cell wall organisation > pectin > xylogalacturonan > biosynthesis > xylogalacturonan xylosyltransferase (3)
